# Pinene, camphor and geraniol degradation - Dickeya poaceiphila
KEGG pathway dic00907
Organism: Dickeya poaceiphila (Prokaryotes > Bacteria > Enterobacteria > Dickeya)
Genes are placed on KEGG's reference pathway by orthology. The organism may not use every step.
Class: Metabolism > Metabolism of terpenoids and polyketides

Reactions:
- 7-Methyl-3-oxo-6-octenoyl-CoA => 5-Methylhex-4-enoyl-CoA. 7-Methyl-3-oxo-6-octenoyl-CoA + CoA <=> 5-Methylhex-4-enoyl-CoA + Acetyl-CoA (R08091, EC 2.3.1.16). Catalysed by acetyl-CoA acyltransferase: fadI (Dpoa569_001093), fadA (Dpoa569_003720).
- (2E)-5-Methylhexa-2,4-dienoyl-CoA => 3-Hydroxy-5-methylhex-4-enoyl-CoA. (2E)-5-Methylhexa-2,4-dienoyl-CoA + H2O <=> 3-Hydroxy-5-methylhex-4-enoyl-CoA (R08093, EC 4.2.1.17). Catalysed by 3-hydroxyacyl-CoA dehydrogenase / enoyl-CoA hydratase / 3-hydroxybutyryl-CoA epimerase: fadJ (Dpoa569_001094); 3-hydroxyacyl-CoA dehydrogenase / enoyl-CoA hydratase / 3-hydroxybutyryl-CoA epimerase / enoyl-CoA isomerase: fadB (Dpoa569_003719).
- 3-Hydroxy-5-methylhex-4-enoyl-CoA => 5-Methyl-3-oxo-4-hexenoyl-CoA. 3-Hydroxy-5-methylhex-4-enoyl-CoA + NAD+ <=> 5-Methyl-3-oxo-4-hexenoyl-CoA + NADH + H+ (R08094, EC 1.1.1.35). Catalysed by 3-hydroxyacyl-CoA dehydrogenase / enoyl-CoA hydratase / 3-hydroxybutyryl-CoA epimerase: fadJ; 3-hydroxyacyl-CoA dehydrogenase / enoyl-CoA hydratase / 3-hydroxybutyryl-CoA epimerase / enoyl-CoA isomerase: fadB.
- 5-Methyl-3-oxo-4-hexenoyl-CoA => 3-Methylcrotonyl-CoA. 5-Methyl-3-oxo-4-hexenoyl-CoA + CoA <=> 3-Methylcrotonyl-CoA + Acetyl-CoA (R08095, EC 2.3.1.16). Catalysed by acetyl-CoA acyltransferase: fadI, fadA.
- cis-2-Methyl-5-isopropylhexa-2,5-dienoyl-CoA => 3-Hydroxy-2,6-dimethyl-5-methylene-heptanoyl-CoA. cis-2-Methyl-5-isopropylhexa-2,5-dienoyl-CoA + H2O <=> 3-Hydroxy-2,6-dimethyl-5-methylene-heptanoyl-CoA (R06411, EC 4.2.1.17). Catalysed by 3-hydroxyacyl-CoA dehydrogenase / enoyl-CoA hydratase / 3-hydroxybutyryl-CoA epimerase: fadJ; 3-hydroxyacyl-CoA dehydrogenase / enoyl-CoA hydratase / 3-hydroxybutyryl-CoA epimerase / enoyl-CoA isomerase: fadB.
- trans-2-Methyl-5-isopropylhexa-2,5-dienoyl-CoA => 3-Hydroxy-2,6-dimethyl-5-methylene-heptanoyl-CoA. trans-2-Methyl-5-isopropylhexa-2,5-dienoyl-CoA + H2O <=> 3-Hydroxy-2,6-dimethyl-5-methylene-heptanoyl-CoA (R06412, EC 4.2.1.17). Catalysed by 3-hydroxyacyl-CoA dehydrogenase / enoyl-CoA hydratase / 3-hydroxybutyryl-CoA epimerase: fadJ; 3-hydroxyacyl-CoA dehydrogenase / enoyl-CoA hydratase / 3-hydroxybutyryl-CoA epimerase / enoyl-CoA isomerase: fadB.
